Pathway: Thiamine metabolism - Lichenicola cladoniae
KEGG pathway lck00730
Organism: Lichenicola cladoniae (Prokaryotes > Bacteria > Alphaproteobacteria > Lichenicola)
Genes are placed on KEGG's reference pathway by orthology. The organism may not use every step.
Class: Metabolism > Metabolism of cofactors and vitamins

Thiamine salvage pathway, HMP/HET => TMP (module M00899, complete in this genome):
Step 1: 5-(2-Hydroxyethyl)-4-methylthiazole => 4-Methyl-5-(2-phosphooxyethyl)thiazole. ATP + 5-(2-Hydroxyethyl)-4-methylthiazole <=> ADP + 4-Methyl-5-(2-phosphooxyethyl)thiazole (R04448, EC 2.7.1.50). Catalysed by hydroxyethylthiazole kinase: thiM (HN018_19140).
Step 2: New starting compound: 4-Amino-5-hydroxymethyl-2-methylpyrimidine => 4-Amino-2-methyl-5-(phosphooxymethyl)pyrimidine. ATP + 4-Amino-5-hydroxymethyl-2-methylpyrimidine <=> ADP + 4-Amino-2-methyl-5-(phosphooxymethyl)pyrimidine (R03471, EC 2.7.1.49). Catalysed by hydroxymethylpyrimidine/phosphomethylpyrimidine kinase: thiD (HN018_08305).
Step 3: 4-Amino-2-methyl-5-(phosphooxymethyl)pyrimidine => 4-Amino-5-hydroxymethyl-2-methylpyrimidine diphosphate. ATP + 4-Amino-2-methyl-5-(phosphooxymethyl)pyrimidine <=> ADP + 4-Amino-5-hydroxymethyl-2-methylpyrimidine diphosphate (R04509, EC 2.7.4.7). Catalysed by hydroxymethylpyrimidine/phosphomethylpyrimidine kinase: thiD.
Step 4: 4-Amino-5-hydroxymethyl-2-methylpyrimidine diphosphate + 4-Methyl-5-(2-phosphooxyethyl)thiazole => Thiamin monophosphate. 4-Amino-5-hydroxymethyl-2-methylpyrimidine diphosphate + 4-Methyl-5-(2-phosphooxyethyl)thiazole <=> Diphosphate + Thiamin monophosphate (R03223, EC 2.5.1.3). Catalysed by thiamine-phosphate pyrophosphorylase: thiE (HN018_08385), HN018_11750.

Thiamine biosynthesis, prokaryotes, AIR (+ DXP/glycine) => TMP/TPP (module M00895, partly present):
Step 1: Sulfur-carrier protein => Adenylyl-[sulfur-carrier protein]. Reaction R07459. No gene is listed for this step.
Step 2: Adenylyl-[sulfur-carrier protein] => Thiocarboxy-[sulfur-carrier protein]. Reaction R07461. No gene is listed for this step.
Step 3: New starting compound: Glycine => Iminoglycine. Glycine + Oxygen <=> Iminoglycine + Hydrogen peroxide (R07463, EC 1.4.3.19). Catalysed by glycine oxidase: HN018_11765.
Step 4: 1-Deoxy-D-xylulose 5-phosphate + Iminoglycine + Thiocarboxy-[sulfur-carrier protein] => 2-[(2R,5Z)-2-Carboxy-4-methylthiazol-5(2H)-ylidene]ethyl phosphate. 1-Deoxy-D-xylulose 5-phosphate + Iminoglycine + Thiocarboxy-[sulfur-carrier protein] <=> 2-[(2R,5Z)-2-Carboxy-4-methylthiazol-5(2H)-ylidene]ethyl phosphate + Sulfur-carrier protein + 2 H2O (R10247, EC 2.8.1.10). Catalysed by thiazole synthase: HN018_11755.
Step 5: 2-[(2R,5Z)-2-Carboxy-4-methylthiazol-5(2H)-ylidene]ethyl phosphate => 2-(2-Carboxy-4-methylthiazol-5-yl)ethyl phosphate. Reaction R09977. No gene is listed for this step.
Step 6: New starting compound: Aminoimidazole ribotide => 4-Amino-2-methyl-5-(phosphooxymethyl)pyrimidine. Reaction R03472. No gene is listed for this step.
Step 7: 4-Amino-2-methyl-5-(phosphooxymethyl)pyrimidine => 4-Amino-5-hydroxymethyl-2-methylpyrimidine diphosphate. Reaction R04509 (thiD), as in step 3 of module M00899.
Step 8: 4-Amino-5-hydroxymethyl-2-methylpyrimidine diphosphate + 2-(2-Carboxy-4-methylthiazol-5-yl)ethyl phosphate => Thiamin monophosphate. 4-Amino-5-hydroxymethyl-2-methylpyrimidine diphosphate + 2-(2-Carboxy-4-methylthiazol-5-yl)ethyl phosphate <=> Thiamin monophosphate + Diphosphate + CO2 (R10712, EC 2.5.1.3). Catalysed by thiamine-phosphate pyrophosphorylase: thiE, HN018_11750.
Step 9: Thiamin monophosphate => Thiamin diphosphate. ATP + Thiamin monophosphate <=> ADP + Thiamin diphosphate (R00617, EC 2.7.4.16). Catalysed by thiamine-monophosphate kinase: thiL (HN018_07485).

Further reactions:
Thiamin diphosphate => Thiamin triphosphate. Thiamin diphosphate + ADP <=> Thiamin triphosphate + AMP (R11319, EC 2.7.4.3). Catalysed by adenylate kinase: HN018_05310, HN018_21055, HN018_25310.
Thiamine => 4-Amino-5-hydroxymethyl-2-methylpyrimidine + 5-(2-Hydroxyethyl)-4-methylthiazole. Thiamine + H2O <=> 4-Amino-5-hydroxymethyl-2-methylpyrimidine + 5-(2-Hydroxyethyl)-4-methylthiazole + H+ (R02133, EC 3.5.99.2). Catalysed by thiaminase (transcriptional activator TenA): HN018_15440, HN018_17990.
4-Amino-5-aminomethyl-2-methylpyrimidine => 4-Amino-5-hydroxymethyl-2-methylpyrimidine. 4-Amino-5-aminomethyl-2-methylpyrimidine + H2O <=> 4-Amino-5-hydroxymethyl-2-methylpyrimidine + Ammonia (R09993, EC 3.5.99.2). Catalysed by thiaminase (transcriptional activator TenA): HN018_15440, HN018_17990.
D-Glyceraldehyde 3-phosphate + Pyruvate => 1-Deoxy-D-xylulose 5-phosphate. Pyruvate + D-Glyceraldehyde 3-phosphate <=> 1-Deoxy-D-xylulose 5-phosphate + CO2 (R05636, EC 2.2.1.7). Catalysed by 1-deoxy-D-xylulose-5-phosphate synthase: HN018_02140, HN018_17605.
[Enzyme]-cysteine + L-Cysteine => [Enzyme]-S-sulfanylcysteine. [Enzyme]-cysteine + L-Cysteine <=> [Enzyme]-S-sulfanylcysteine + L-Alanine (R07460, EC 2.8.1.7). Catalysed by cysteine desulfurase: HN018_16240, HN018_16245.

Modules complete in this genome:
Thiamine salvage pathway, HMP/HET => TMP (M00899)
